Enterobacterial common antigen biosynthesis in Winslowiella iniecta

Class: Bacterial outer membrane biogenesis. Proteins placed by automatic annotation (unreviewed entries).

Member: dTDP-4-amino-4,6-dideoxygalactose transaminase (EC 2.6.1.59). Genes: wecE (NG42_15560, A0A0L7T016)
  dTDP-4-amino-4,6-dideoxy-alpha-D-galactose + 2-oxoglutarate = dTDP-4-dehydro-6-deoxy-alpha-D-glucose + L-glutamate [RHEA:10368]
Member: UDP-N-acetylglucosamine 2-epimerase (non-hydrolyzing) (EC 5.1.3.14). Genes: wecB (NG42_15535, A0A0L7T013)
  UDP-N-acetyl-alpha-D-glucosamine = UDP-N-acetyl-alpha-D-mannosamine [RHEA:17213]
Member: UDP-N-acetyl-D-mannosamine dehydrogenase (EC 1.1.1.336). Genes: wecC (NG42_15540, A0A0L7T8R3)
  UDP-N-acetyl-alpha-D-mannosamine + 2 NAD(+) + H2O = UDP-N-acetyl-alpha-D-mannosaminouronate + 2 NADH + 3 H(+) [RHEA:25780]
Member: UDP-N-acetylglucosamine--undecaprenyl-phosphate N-acetylglucosaminephosphotransferase (EC 2.7.8.33). Genes: wecA (NG42_15525, A0A0L7SZN0)
  di-trans,octa-cis-undecaprenyl phosphate + UDP-N-acetyl-alpha-D-glucosamine = N-acetyl-alpha-D-glucosaminyl-di-trans,octa-cis-undecaprenyl diphosphate + UMP [RHEA:28090]
Member: lipopolysaccharide N-acetylmannosaminouronosyltransferase (EC 2.4.1.180). Genes: wecG (NG42_15580, A0A0L7SZP1)
  UDP-N-acetyl-alpha-D-mannosaminouronate + N-acetyl-alpha-D-glucosaminyl-di-trans,octa-cis-undecaprenyl diphosphate = beta-D-ManNAcA-(1->4)-alpha-D-GlcNAc-di-trans,octa-cis-undecaprenyl diphosphate + UDP + H(+) [RHEA:28366]
Member: TDP-N-acetylfucosamine:lipid II N-acetylfucosaminyltransferase (EC 2.4.1.325). Genes: wecF (NG42_15570, A0A0L7SZU6)
  beta-D-ManNAcA-(1->4)-alpha-D-GlcNAc-di-trans,octa-cis-undecaprenyl diphosphate + dTDP-4-acetamido-4,6-dideoxy-alpha-D-galactose = alpha-D-FucNAc4-(1->4)-beta-D-ManNAcA-(1->4)-D-GlcNAc-undecaprenyl diphosphate + dTDP + H(+) [RHEA:28759]
Member: dTDP-4-amino-4,6-dideoxy-D-galactose acyltransferase (EC 2.3.1.210). Genes: wecD (NG42_15555, A0A0L7T8S0)
  dTDP-4-amino-4,6-dideoxy-alpha-D-galactose + acetyl-CoA = dTDP-4-acetamido-4,6-dideoxy-alpha-D-galactose + CoA + H(+) [RHEA:34443]
Other members. Genes: wzxE (NG42_15565, A0A0L7T083), wecH (NG42_04345, A0A0L7T7Y0), wzyE (NG42_15575, A0A0L7T964), wzzE (NG42_15530, A0A0L7T9A6)
